Pantothenate and CoA biosynthesis - Thermomonas sp. HDW16
KEGG pathway theh00770
Organism: Thermomonas sp. HDW16 (Prokaryotes > Bacteria > other Gammaproteobacteria > Thermomonas)
Derived from the reference map by orthology, which does not show that the pathway is active here.
Class: Metabolism > Metabolism of cofactors and vitamins

## Pantothenate biosynthesis, valine/L-aspartate => pantothenate (module M00119, partly present)
1) L-Valine <=> 3-Methyl-2-oxobutanoic acid. L-Valine + 2-Oxoglutarate <=> 3-Methyl-2-oxobutanoic acid + L-Glutamate (R01214, EC 2.6.1.42). Catalysed by branched-chain amino acid aminotransferase: G7079_03350, G7079_03930.
2) 3-Methyl-2-oxobutanoic acid => 2-Dehydropantoate. 5,10-Methylenetetrahydrofolate + 3-Methyl-2-oxobutanoic acid + H2O <=> Tetrahydrofolate + 2-Dehydropantoate (R01226, EC 2.1.2.11). Catalysed by 3-methyl-2-oxobutanoate hydroxymethyltransferase: panB (G7079_06460).
3) 2-Dehydropantoate <=> (R)-Pantoate. Reaction R02472. No gene is listed for this step.
4) New starting compound: L-Aspartate => beta-Alanine. L-Aspartate <=> beta-Alanine + CO2 (R00489, EC 4.1.1.11). Catalysed by aspartate 1-decarboxylase: G7079_06470.
5) (R)-Pantoate + beta-Alanine => Pantothenate. ATP + (R)-Pantoate + beta-Alanine <=> AMP + Diphosphate + Pantothenate (R02473, EC 6.3.2.1). Catalysed by pantoate--beta-alanine ligase: G7079_06465.

## Coenzyme A biosynthesis, pantothenate => CoA (module M00120, partly present)
1) Pantothenate => D-4'-Phosphopantothenate. ATP + Pantothenate <=> ADP + D-4'-Phosphopantothenate (R03018, EC 2.7.1.33). Catalysed by type III pantothenate kinase: G7079_13030.
2) D-4'-Phosphopantothenate => (R)-4'-Phosphopantothenoyl-L-cysteine. Reaction R04230 or R04231. No gene is listed for this step.
3) (R)-4'-Phosphopantothenoyl-L-cysteine => Pantetheine 4'-phosphate. Reaction R03269. No gene is listed for this step.
4) Pantetheine 4'-phosphate <=> Dephospho-CoA. ATP + Pantetheine 4'-phosphate <=> Diphosphate + Dephospho-CoA (R03035, EC 2.7.7.3). Catalysed by pantetheine-phosphate adenylyltransferase: coaD (G7079_04815).
5) Dephospho-CoA => CoA. ATP + Dephospho-CoA <=> ADP + CoA (R00130, EC 2.7.1.24). Catalysed by dephospho-CoA kinase: G7079_12205.

## Further reactions
- Pantetheine 4'-phosphate <=> Dephospho-CoA. Dephospho-CoA + H2O <=> Pantetheine 4'-phosphate + AMP (R03036, EC 3.6.1.9). Catalysed by nucleoside triphosphate diphosphatase: mazG (G7079_11770).
- CoA + Apo-[acyl-carrier protein] => Acyl-carrier protein + Adenosine 3',5'-bisphosphate. CoA + Apo-[acyl-carrier protein] <=> Adenosine 3',5'-bisphosphate + Acyl-carrier protein (R01625, EC 2.7.8.-). Catalysed by 4'-phosphopantetheinyl transferase: G7079_01710.
- Acyl-carrier protein => Pantetheine 4'-phosphate + Apo-[acyl-carrier protein]. Acyl-carrier protein + H2O <=> Pantetheine 4'-phosphate + Apo-[acyl-carrier protein] (R01623, EC 3.1.4.14). Catalysed by acyl carrier protein phosphodiesterase: G7079_02620.
- Pyruvate => (S)-2-Acetolactate. (S)-2-Acetolactate + CO2 <=> 2 Pyruvate (R00226, EC 2.2.1.6). Catalysed by acetolactate synthase I/II/III large subunit: G7079_03360; acetolactate synthase II small subunit: G7079_03355.
- (S)-2-Acetolactate => (R)-2,3-Dihydroxy-3-methylbutanoate. (R)-2,3-Dihydroxy-3-methylbutanoate + NADP+ <=> (S)-2-Acetolactate + NADPH + H+ (R04439, EC 1.1.1.86). Catalysed by ketol-acid reductoisomerase: ilvC (G7079_03365).
- (R)-2,3-Dihydroxy-3-methylbutanoate => 3-Methyl-2-oxobutanoic acid. (R)-2,3-Dihydroxy-3-methylbutanoate <=> 3-Methyl-2-oxobutanoic acid + H2O (R04441, EC 4.2.1.9). Catalysed by dihydroxy-acid dehydratase: ilvD (G7079_03370).
- Pantetheine => Pantetheine 4'-phosphate. ATP + Pantetheine <=> ADP + Pantetheine 4'-phosphate (R02971, EC 2.7.1.33). Catalysed by type III pantothenate kinase: G7079_13030.
- N-((R)-Pantothenoyl)-L-cysteine => (R)-4'-Phosphopantothenoyl-L-cysteine. ATP + N-((R)-Pantothenoyl)-L-cysteine <=> ADP + (R)-4'-Phosphopantothenoyl-L-cysteine (R04391, EC 2.7.1.33). Catalysed by type III pantothenate kinase: G7079_13030.

## Modules complete in this genome
- Valine/isoleucine biosynthesis, pyruvate => valine / 2-oxobutanoate => isoleucine (M00019)
